Glutamine biosynthesis in Halioglobus maricola IMCC14385

Genome GCF_009388985.1 (Gammaproteobacteria); 6 of 6 orthologous groups present.

- GdhA, Glutamate dehydrogenase (COG0334; EC 1.4.1.2;EC 1.4.1.4): EY643_RS02710 (WP_240732880.1, 442 aa), EY643_RS04080 (WP_152660987.1, 352 aa)
  L-glutamate + NAD(+) + H2O = 2-oxoglutarate + NH4(+) + NADH + H(+); L-glutamate + NADP(+) + H2O = 2-oxoglutarate + NH4(+) + NADPH + H(+)
- GlnA, Glutamine synthetase (COG0174; EC 6.3.1.2): EY643_RS00605 (WP_152660378.1, 449 aa), EY643_RS03235 (WP_152660851.1, 449 aa), EY643_RS08045 (WP_152661712.1, 455 aa), EY643_RS17615 (WP_153240473.1, 449 aa), EY643_RS18825 (WP_153240702.1, 468 aa)
  L-glutamate + NH4(+) + ATP = L-glutamine + ADP + phosphate + H(+)
- GltB1, Glutamate synthase domain 1 (COG0067; EC 1.4.1.13): EY643_RS18585 (WP_153240658.1, 1479 aa)
  2 L-glutamate + NADP(+) = L-glutamine + 2-oxoglutarate + NADPH + H(+)
- GltB2, Glutamate synthase domain 2 (COG0069; EC 1.4.1.13): EY643_RS07255 (WP_205743171.1, 510 aa), EY643_RS18585 (WP_153240658.1, 1479 aa)
  2 L-glutamate + NADP(+) = L-glutamine + 2-oxoglutarate + NADPH + H(+)
- GltB3, Glutamate synthase domain 3 (COG0070; EC 1.4.1.13): EY643_RS18585 (WP_153240658.1, 1479 aa)
  2 L-glutamate + NADP(+) = L-glutamine + 2-oxoglutarate + NADPH + H(+)
- GltD, NADPH-dependent glutamate synthase small chain (COG0493; EC 1.4.1.13): EY643_RS05990 (WP_152661340.1, 673 aa), EY643_RS10615 (WP_152662182.1, 590 aa), EY643_RS18580 (WP_153240657.1, 473 aa)
  2 L-glutamate + NADP(+) = L-glutamine + 2-oxoglutarate + NADPH + H(+)
